PYCR3
Organism: Homo sapiens

Predicted complexes listed under this subunit:
PHLDA2, PYCR3 [hu.MAP3]
PYCR3, KCTD16, USP9X, KCTD12 [hu.MAP3]